One subsystem of Path2Models BMID000000141072, a genome-scale metabolic model of Podospora anserina (strain S / ATCC MYA-4624 / DSM 980 / FGSC 10383): 2 reactions and 3 genes.
The model assigns no subsystems; reactions are grouped by the KEGG pathway of their KEGG reaction, so a group may be only a fragment of its pathway. Arrows are two-way because the pipeline did not curate directions.

1. retinol:NAD+ oxidoreductase, EC 1.1.1.1, 1.1.1.105
   H(+) + NADH(2-) + retinal ⇌ all-trans-retinol + NAD(+)  (intracellular)
   Genes: PODANS_1_22350 or PODANS_3_7460 or PODANS_2_2190

2. retinol: NADP+ oxidoreductase, EC 1.1.1.-, 1.1.1.105, 1.1.1.300
   H(+) + retinal + NADPH ⇌ all-trans-retinol + NADP(+)  (intracellular)
   Genes: PODANS_1_22350 or PODANS_3_7460 or PODANS_2_2190

Subsystem: Retinol metabolism